A KEGG organism pathway
Organism: Kangiella sediminilitoris (Prokaryotes > Bacteria > other Gammaproteobacteria > Kangiella)
Genes are placed on KEGG's reference pathway by orthology. The organism may not use every step.

## Reactions
  L-Tyrosine => L-Tyrosyl-tRNA(Tyr). ATP + L-Tyrosine + tRNA(Tyr) <=> AMP + Diphosphate + L-Tyrosyl-tRNA(Tyr) (R02918, EC 6.1.1.1). Catalysed by tyrosyl-tRNA synthetase: KS2013_2010.
  L-Alanine => L-Alanyl-tRNA. ATP + L-Alanine + tRNA(Ala) <=> AMP + Diphosphate + L-Alanyl-tRNA (R03038, EC 6.1.1.7). Catalysed by alanyl-tRNA synthetase: KS2013_1207.
  L-Arginine => L-Arginyl-tRNA(Arg). ATP + L-Arginine + tRNA(Arg) <=> AMP + Diphosphate + L-Arginyl-tRNA(Arg) (R03646, EC 6.1.1.19). Catalysed by arginyl-tRNA synthetase: KS2013_1149.
  L-Asparagine => L-Asparaginyl-tRNA(Asn). ATP + L-Asparagine + tRNA(Asn) <=> AMP + Diphosphate + L-Asparaginyl-tRNA(Asn) (R03648, EC 6.1.1.22). Catalysed by asparaginyl-tRNA synthetase: KS2013_936.
  L-Cysteine => L-Cysteinyl-tRNA(Cys). ATP + L-Cysteine + tRNA(Cys) <=> AMP + Diphosphate + L-Cysteinyl-tRNA(Cys) (R03650, EC 6.1.1.16). Catalysed by cysteinyl-tRNA synthetase: KS2013_611.
  L-Glutamine => Glutaminyl-tRNA. ATP + L-Glutamine + tRNA(Gln) <=> AMP + Diphosphate + Glutaminyl-tRNA (R03652, EC 6.1.1.18). Catalysed by glutaminyl-tRNA synthetase: KS2013_1937.
  Glycine => Glycyl-tRNA(Gly). ATP + Glycine + tRNA(Gly) <=> AMP + Diphosphate + Glycyl-tRNA(Gly) (R03654, EC 6.1.1.14). Catalysed by glycyl-tRNA synthetase alpha chain: KS2013_2236; glycyl-tRNA synthetase beta chain: KS2013_2237.
  L-Histidine => L-Histidyl-tRNA(His). ATP + L-Histidine + tRNA(His) <=> AMP + Diphosphate + L-Histidyl-tRNA(His) (R03655, EC 6.1.1.21). Catalysed by histidyl-tRNA synthetase: KS2013_1583.
  L-Isoleucine => L-Isoleucyl-tRNA(Ile). ATP + L-Isoleucine + tRNA(Ile) <=> AMP + Diphosphate + L-Isoleucyl-tRNA(Ile) (R03656, EC 6.1.1.5). Catalysed by isoleucyl-tRNA synthetase: KS2013_1388.
  L-Leucine => L-Leucyl-tRNA. ATP + L-Leucine + tRNA(Leu) <=> AMP + Diphosphate + L-Leucyl-tRNA (R03657, EC 6.1.1.4). Catalysed by leucyl-tRNA synthetase: KS2013_2084.
  L-Lysine => L-Lysyl-tRNA. ATP + L-Lysine + tRNA(Lys) <=> AMP + Diphosphate + L-Lysyl-tRNA (R03658, EC 6.1.1.6). Catalysed by lysyl-tRNA synthetase, class II: KS2013_1704.
  L-Methionine => L-Methionyl-tRNA. ATP + L-Methionine + tRNA(Met) <=> AMP + Diphosphate + L-Methionyl-tRNA (R03659, EC 6.1.1.10). Catalysed by methionyl-tRNA synthetase: KS2013_1415.
  L-Methionyl-tRNA + 10-Formyltetrahydrofolate <=> Tetrahydrofolate + N-Formylmethionyl-tRNA (R03940, EC 2.1.2.9). Catalysed by methionyl-tRNA formyltransferase: KS2013_1445, KS2013_2307.
  L-Phenylalanine => L-Phenylalanyl-tRNA(Phe). ATP + L-Phenylalanine + tRNA(Phe) <=> AMP + Diphosphate + L-Phenylalanyl-tRNA(Phe) (R03660, EC 6.1.1.20). Catalysed by phenylalanyl-tRNA synthetase alpha chain: KS2013_781; phenylalanyl-tRNA synthetase beta chain: KS2013_782.
  L-Proline => L-Prolyl-tRNA(Pro). ATP + L-Proline + tRNA(Pro) <=> AMP + Diphosphate + L-Prolyl-tRNA(Pro) (R03661, EC 6.1.1.15). Catalysed by prolyl-tRNA synthetase: KS2013_1626.
  L-Serine => L-Seryl-tRNA(Ser). ATP + L-Serine + tRNA(Ser) <=> AMP + Diphosphate + L-Seryl-tRNA(Ser) (R03662, EC 6.1.1.11). Catalysed by seryl-tRNA synthetase: KS2013_1241.
  L-Threonine => L-Threonyl-tRNA(Thr). ATP + L-Threonine + tRNA(Thr) <=> AMP + Diphosphate + L-Threonyl-tRNA(Thr) (R03663, EC 6.1.1.3). Catalysed by threonyl-tRNA synthetase: KS2013_777.
  L-Tryptophan => L-Tryptophanyl-tRNA(Trp). ATP + L-Tryptophan + tRNA(Trp) <=> AMP + Diphosphate + L-Tryptophanyl-tRNA(Trp) (R03664, EC 6.1.1.2). Catalysed by tryptophanyl-tRNA synthetase: KS2013_1500.
  L-Valine => L-Valyl-tRNA(Val). ATP + L-Valine + tRNA(Val) <=> AMP + Diphosphate + L-Valyl-tRNA(Val) (R03665, EC 6.1.1.9). Catalysed by valyl-tRNA synthetase: KS2013_1572.
  L-Aspartate => L-Aspartyl-tRNA(Asp). tRNA(Asp) + L-Aspartate + ATP <=> L-Aspartyl-tRNA(Asp) + Diphosphate + AMP (R05577, EC 6.1.1.12). Catalysed by aspartyl-tRNA synthetase: KS2013_1619.
  L-Glutamate => L-Glutamyl-tRNA(Glu). tRNA(Glu) + L-Glutamate + ATP <=> L-Glutamyl-tRNA(Glu) + Diphosphate + AMP (R05578, EC 6.1.1.17). Catalysed by glutamyl-tRNA synthetase: KS2013_1017.
  L-Serine => L-Seryl-tRNA(Sec). ATP + L-Serine + tRNA(Sec) <=> AMP + Diphosphate + L-Seryl-tRNA(Sec) (R08218, EC 6.1.1.11). Catalysed by seryl-tRNA synthetase: KS2013_1241.

## Other genes on the map
  KS2013_R017: tRNA-Ala [K14218]
  KS2013_R030: tRNA-Ala [K14218]
  KS2013_R047: tRNA-Ala [K14218]
  KS2013_R006: tRNA-Arg [K14219]
  KS2013_R024: tRNA-Arg [K14219]
  KS2013_R026: tRNA-Arg [K14219]
  KS2013_R035: tRNA-Asn [K14220]
  KS2013_R010: tRNA-Asp [K14221]
  KS2013_R023: tRNA-Asp [K14221]
  KS2013_R014: tRNA-Cys [K14222]
  KS2013_R038: tRNA-Gln [K14223]
  KS2013_R018: tRNA-Glu [K14224]
  KS2013_R019: tRNA-Glu [K14224]
  KS2013_R013: tRNA-Gly [K14225]
  KS2013_R042: tRNA-Gly [K14225]
  KS2013_R007: tRNA-His [K14226]
  KS2013_R031: tRNA-Ile [K14227]
  KS2013_R048: tRNA-Ile [K14227]
  KS2013_R002: tRNA-Leu [K14228]
  KS2013_R008: tRNA-Leu [K14228]
  KS2013_R015: tRNA-Leu [K14228]
  KS2013_R036: tRNA-Leu [K14228]
  KS2013_R020: tRNA-Lys [K14229]
  KS2013_R021: tRNA-Lys [K14229]
  KS2013_R003: tRNA-Met [K14230]
  KS2013_R039: tRNA-Met [K14230]
  KS2013_R050: tRNA-Met [K14230]
  KS2013_R051: tRNA-Phe [K14231]
  KS2013_R005: tRNA-Pro [K14232]
  KS2013_R011: tRNA-Pro [K14232]
  KS2013_R012: tRNA-Ser [K14233]
  KS2013_R025: tRNA-Ser [K14233]
  KS2013_R033: tRNA-Ser [K14233]
  KS2013_R041: tRNA-Thr [K14234]
  KS2013_R044: tRNA-Thr [K14234]
  KS2013_R040: tRNA-Trp [K14235]
  KS2013_R043: tRNA-Tyr [K14236]
  KS2013_R009: tRNA-Val [K14237]
  KS2013_R022: tRNA-Val [K14237]
  KS2013_R034: tRNA-Val [K14237]

The pathway described above: Aminoacyl-tRNA biosynthesis - Kangiella sediminilitoris
KEGG pathway ksd00970
Class: Genetic Information Processing > Translation
